One carbon pool by folate - Klebsiella huaxiensis
KEGG pathway klw00670
Organism: Klebsiella huaxiensis (Prokaryotes > Bacteria > Enterobacteria > Klebsiella)
Derived from the reference map by orthology, which does not show that the pathway is active here.
Class: Metabolism > Metabolism of cofactors and vitamins

Methionine degradation (module M00035, complete in this genome)
1) L-Methionine => S-Adenosyl-L-methionine. Orthophosphate + Diphosphate + S-Adenosyl-L-methionine <=> ATP + L-Methionine + H2O (R00177, EC 2.5.1.6). Catalysed by S-adenosylmethionine synthetase: metK (DA718_04475).
2) S-Adenosyl-L-methionine => S-Adenosyl-L-homocysteine. S-Adenosyl-L-methionine + DNA cytosine <=> S-Adenosyl-L-homocysteine + 5-Methylcytosine in DNA (R04858, EC 2.1.1.37). Catalysed by DNA (cytosine-5)-methyltransferase 1: DA718_10615.
3) S-Adenosyl-L-homocysteine => L-Homocysteine. S-Adenosyl-L-homocysteine + H2O <=> Adenosine + L-Homocysteine (R00192, EC 3.13.2.1). Catalysed by adenosylhomocysteinase: DA718_09980.
4) L-Serine + L-Homocysteine => L-Cystathionine. L-Serine + L-Homocysteine <=> L-Cystathionine + H2O (R01290, EC 4.2.1.22). Catalysed by cystathionine beta-synthase: DA718_04320.

C1-unit interconversion, prokaryotes (module M00140, partly present)
1) Tetrahydrofolate <=> 5,10-Methylenetetrahydrofolate. 5,10-Methylenetetrahydrofolate + Glycine + H2O <=> Tetrahydrofolate + L-Serine (R00945, EC 2.1.2.1). Catalysed by glycine hydroxymethyltransferase: DA718_07345.
2) 5,10-Methylenetetrahydrofolate <=> 5,10-Methenyltetrahydrofolate. 5,10-Methylenetetrahydrofolate + NADP+ <=> 5,10-Methenyltetrahydrofolate + NADPH (R01220, EC 1.5.1.5). Catalysed by methylenetetrahydrofolate dehydrogenase (NADP+) / methenyltetrahydrofolate cyclohydrolase: folD (DA718_21165).
3) 5,10-Methenyltetrahydrofolate <=> 10-Formyltetrahydrofolate. 5,10-Methenyltetrahydrofolate + H2O <=> 10-Formyltetrahydrofolate + H+ (R01655, EC 3.5.4.9). Catalysed by methylenetetrahydrofolate dehydrogenase (NADP+) / methenyltetrahydrofolate cyclohydrolase: folD.
4) 10-Formyltetrahydrofolate <=> Tetrahydrofolate. Reaction R00943. No gene is listed for this step.

Further reactions
  L-Cystathionine => L-Cysteine. L-Cystathionine + H2O <=> L-Cysteine + Ammonia + 2-Oxobutanoate (R01001, EC 4.4.1.1). Catalysed by cystathionine gamma-lyase: DA718_04315, DA718_12445.
  5-Methyltetrahydrofolate <=> Tetrahydrofolate. 5-Methyltetrahydrofolate + L-Homocysteine <=> Tetrahydrofolate + L-Methionine (R00946, EC 2.1.1.13). Catalysed by 5-methyltetrahydrofolate--homocysteine methyltransferase: metH (DA718_27700).
  Tetrahydrofolate <=> 5,10-Methylenetetrahydrofolate. [Protein]-S8-aminomethyldihydrolipoyllysine + Tetrahydrofolate <=> Dihydrolipoylprotein + 5,10-Methylenetetrahydrofolate + Ammonia (R04125, EC 2.1.2.10). Catalysed by glycine cleavage system T protein (aminomethyltransferase): gcvT (DA718_04655).
  5,10-Methylenetetrahydrofolate <=> Dihydrofolate. dUMP + 5,10-Methylenetetrahydrofolate <=> Dihydrofolate + dTMP (R02101, EC 2.1.1.45). Catalysed by thymidylate synthase: DA718_05295.
  Dihydrofolate <=> Tetrahydrofolate. Tetrahydrofolate + NAD+ <=> Dihydrofolate + NADH + H+ (R00936, EC 1.5.1.3). Catalysed by dihydrofolate reductase: DA718_24060; dihydromonapterin reductase / dihydrofolate reductase: folM (DA718_13195); dihydrofolate reductase (trimethoprim resistance protein): DA718_21685.
  Dihydrofolate <=> Tetrahydrofolate. Tetrahydrofolate + NADP+ <=> Dihydrofolate + NADPH + H+ (R00939, EC 1.5.1.3). Catalysed by dihydrofolate reductase: DA718_24060; dihydromonapterin reductase / dihydrofolate reductase: folM; dihydrofolate reductase (trimethoprim resistance protein): DA718_21685.
  5,10-Methylenetetrahydrofolate => 5-Methyltetrahydrofolate. 5-Methyltetrahydrofolate + NAD+ <=> 5,10-Methylenetetrahydrofolate + NADH + H+ (R07168, EC 1.5.1.54). Catalysed by methylenetetrahydrofolate reductase (NADH): DA718_28775.
  5,10-Methenyltetrahydrofolate => Folinic acid. Folinic acid <=> 5,10-Methenyltetrahydrofolate + H2O (R02300, EC 2.1.2.10). Catalysed by glycine cleavage system T protein (aminomethyltransferase): gcvT.
  Folinic acid => 5,10-Methenyltetrahydrofolate. ATP + Folinic acid + H+ <=> ADP + Orthophosphate + 5,10-Methenyltetrahydrofolate (R02301, EC 6.3.3.2). Catalysed by 5-formyltetrahydrofolate cyclo-ligase: DA718_04620.
  5,10-Methenyltetrahydrofolate => Tetrahydrofolate. 5'-Phosphoribosylglycinamide + 5,10-Methenyltetrahydrofolate + H2O <=> 5'-Phosphoribosyl-N-formylglycinamide + Tetrahydrofolate (R04326, EC 2.1.2.2). Catalysed by phosphoribosylglycinamide formyltransferase 1: DA718_07600.
  10-Formyltetrahydrofolate => Tetrahydrofolate. 10-Formyltetrahydrofolate + H2O <=> Formate + Tetrahydrofolate (R00944, EC 3.5.1.10). Catalysed by formyltetrahydrofolate deformylase: purU (DA718_11715).
  10-Formyltetrahydrofolate <=> Tetrahydrofolate. 10-Formyltetrahydrofolate + 5'-Phosphoribosylglycinamide <=> Tetrahydrofolate + 5'-Phosphoribosyl-N-formylglycinamide (R04325, EC 2.1.2.2). Catalysed by phosphoribosylglycinamide formyltransferase 1: DA718_07600.
  10-Formyltetrahydrofolate <=> Tetrahydrofolate. 10-Formyltetrahydrofolate + 1-(5'-Phosphoribosyl)-5-amino-4-imidazolecarboxamide <=> Tetrahydrofolate + 1-(5'-Phosphoribosyl)-5-formamido-4-imidazolecarboxamide (R04560, EC 2.1.2.3). Catalysed by phosphoribosylaminoimidazolecarboxamide formyltransferase / IMP cyclohydrolase: purH (DA718_27760).
  L-Homocysteine => L-Methionine. S-Methyl-L-methionine + L-Homocysteine <=> 2 L-Methionine (R11063, EC 2.1.1.10). Catalysed by homocysteine S-methyltransferase: DA718_22620.
  Folate => Tetrahydrofolate. Tetrahydrofolate + 2 NAD+ <=> Folate + 2 NADH + 2 H+ (R00937, EC 1.5.1.3). Catalysed by dihydrofolate reductase: DA718_24060; dihydrofolate reductase (trimethoprim resistance protein): DA718_21685.
  Folate => Tetrahydrofolate. Tetrahydrofolate + 2 NADP+ <=> Folate + 2 NADPH + 2 H+ (R00940, EC 1.5.1.3). Catalysed by dihydrofolate reductase: DA718_24060; dihydrofolate reductase (trimethoprim resistance protein): DA718_21685.
  Folate <=> Dihydrofolate. Dihydrofolate + NAD+ <=> Folate + NADH + H+ (R02235, EC 1.5.1.3). Catalysed by dihydrofolate reductase: DA718_24060; dihydrofolate reductase (trimethoprim resistance protein): DA718_21685.
  Folate <=> Dihydrofolate. Dihydrofolate + NADP+ <=> Folate + NADPH + H+ (R02236, EC 1.5.1.3). Catalysed by dihydrofolate reductase: DA718_24060; dihydrofolate reductase (trimethoprim resistance protein): DA718_21685.

Other genes on the map
  gcvP (DA718_04665): aminomethyl-transferring glycine dehydrogenase [K00281; EC 1.4.4.2]
  lpdA (DA718_23645): dihydrolipoyl dehydrogenase [K00382; EC 1.8.1.4]
  gcvH (DA718_04660): glycine cleavage system protein GcvH [K02437]

Modules complete in this genome
  Tetrahydrofolate biosynthesis, GTP => THF (M00126)
  Methionine degradation (M00035)
  Cysteine biosynthesis, homocysteine + serine => cysteine (M00338)
  Glycine cleavage system (M00621)
